Organism: Physcomitrium patens
Source: MapMan bin assignment (MapMan store resource 542)

Genes assigned to this bin (4):
pp3c11_880v3.1, pp3c1_370v3.1, pp3c2_28710v3.1, pp3c7_26860v3.1

MapMan bin: Protein modification > phosphorylation > protein serine/threonine phosphatase superfamily > PPP Fe-Zn-dependent phosphatase families > PP1-class phosphatase complex > catalytic component
Identifier: 18.4.25.1.1.1
Parent bin: Protein modification > phosphorylation > protein serine/threonine phosphatase superfamily > PPP Fe-Zn-dependent phosphatase families > PP1-class phosphatase complex
